MapMan bin: RNA processing > RNA surveillance > mRNA deadenylation-dependent decay
Species: Oropetium thomaeum
Database: MapMan bin assignment (PLAZA 5.0)
Identifier: 16.4.2
Parent bin: RNA processing > RNA surveillance
Child terms with annotated genes: RNA processing > RNA surveillance > mRNA deadenylation-dependent decay > mRNA deadenylation (9); RNA processing > RNA surveillance > mRNA deadenylation-dependent decay > mRNA decapping complex (7); RNA processing > RNA surveillance > mRNA deadenylation-dependent decay > exoribonuclease (XRN4) (1); RNA processing > RNA surveillance > mRNA deadenylation-dependent decay > XRN4-exoribonuclease cofactor (LARP1) (1); RNA processing > RNA surveillance > mRNA deadenylation-dependent decay > mRNA decay factor (PAT1) (3); RNA processing > RNA surveillance > mRNA deadenylation-dependent decay > mRNA helicase (DHH1/DDX6) (2); RNA processing > RNA surveillance > mRNA deadenylation-dependent decay > exoribonuclease (SOV) (1)

RNA processing > RNA surveillance > mRNA deadenylation-dependent decay > mRNA deadenylation (9):
Ot_Chr6_g22731, Ot_Chr1_gn30866, Ot_Chr4_g08303, Ot_Chr1_g20005, Ot_Chr2_g22225, Ot_Chr1_g20942, Ot_Chr5_g03368, Ot_Chr3_g17920, Ot_Chr4_g00186

RNA processing > RNA surveillance > mRNA deadenylation-dependent decay > mRNA decapping complex (7):
Ot_Chr3_g06910, Ot_Chr2_gn32417, Ot_Chr2_g10928, Ot_Chr1_g19197, Ot_Chr7_g24446, Ot_Chr2_g15838, Ot_Chr1_gn30672

RNA processing > RNA surveillance > mRNA deadenylation-dependent decay > exoribonuclease (XRN4) (1):
Ot_Chr4_g07845

RNA processing > RNA surveillance > mRNA deadenylation-dependent decay > XRN4-exoribonuclease cofactor (LARP1) (1):
Ot_Chr3_g09675

RNA processing > RNA surveillance > mRNA deadenylation-dependent decay > mRNA decay factor (PAT1) (3):
Ot_Chr1_g09229, Ot_Chr5_g03509, Ot_Chr3_g12645

RNA processing > RNA surveillance > mRNA deadenylation-dependent decay > mRNA helicase (DHH1/DDX6) (2):
Ot_Chr1_g02871, Ot_Chr1_g09419

RNA processing > RNA surveillance > mRNA deadenylation-dependent decay > exoribonuclease (SOV) (1):
Ot_Chr1_g04248
